Eretmochelys imbricata isolate rEreImb1

Carbohydrate-active enzymes of this genome, by CAZy family (locus or protein name [GenBank protein]).
Taxonomy ID: 27787
Lineage: cellular organisms; Eukaryota; Opisthokonta; Metazoa; Eumetazoa; Bilateria; Deuterostomia; Chordata; Craniata; Vertebrata; Gnathostomata; Teleostomi; Euteleostomi; Sarcopterygii; Dipnotetrapodomorpha; Tetrapoda; Amniota; Sauropsida; Sauria; Archelosauria; Testudinata; Testudines; Cryptodira; Durocryptodira; Americhelydia; Chelonioidea; Cheloniidae; Eretmochelys
Glycoside Hydrolases (GH) in 197 proteins; GlycosylTransferases (GT) in 452 proteins; Polysaccharide Lyases (PL) in 3 proteins; Carbohydrate Esterases (CE) in 4 proteins; Auxiliary Activitys (AA) in 2 proteins; Carbohydrate-Binding Modules (CBM) in 95 proteins

GH1
  ACLRTV_LOCUS8193 [CAM5109510.1]
  ACLRTW_LOCUS15754 (fragment) [CAM5145912.1]
  ACLRTV_LOCUS15980 (fragment) [CAM5145906.1]
  ACLRTW_LOCUS8029 [CAM5109385.1]
  ACLRTW_LOCUS15755 (fragment) [CAM5145916.1]
  ACLRTV_LOCUS15981 (fragment) [CAM5145910.1]
GH1+GH1
  ACLRTV_LOCUS901 [CAM5076141.1]
  ACLRTV_LOCUS8139 [CAM5109289.1]
  ACLRTW_LOCUS764 [CAM5076337.1]
  ACLRTW_LOCUS7971 [CAM5109122.1]
GH1+GH1+GH1
  ACLRTW_LOCUS16038 [CAM5147110.1]
  ACLRTV_LOCUS16267 [CAM5147137.1]
GH2
  ACLRTV_LOCUS7640 [CAM5107240.1]
  ACLRTW_LOCUS20534 [CAM5165020.1]
  ACLRTW_LOCUS7469 [CAM5107087.1]
  ACLRTV_LOCUS20756 [CAM5164931.1]
GH3
  ACLRTV_LOCUS21321 [CAM5167538.1]
  ACLRTW_LOCUS21107 [CAM5167650.1]
GH13
  ACLRTV_LOCUS7042 [CAM5103045.1]
  ACLRTW_LOCUS13328 [CAM5134956.1]
  ACLRTW_LOCUS6940 [CAM5103316.1]
  ACLRTV_LOCUS13522 [CAM5135035.1]
  ACLRTV_LOCUS11727 [CAM5126402.1]
  ACLRTW_LOCUS11534 [CAM5126381.1]
  ACLRTW_LOCUS13329 [CAM5134960.1]
  ACLRTV_LOCUS13523 [CAM5135039.1]
  ACLRTW_LOCUS1635 (fragment) [CAM5079823.1]
  ACLRTW_LOCUS1634 (fragment) [CAM5079819.1]
GH13+GH133
  ACLRTV_LOCUS13552 [CAM5135154.1]
  ACLRTW_LOCUS13355 [CAM5135064.1]
GH18
  ACLRTW_LOCUS22220 (fragment) [CAM5170757.1]
  ACLRTW_LOCUS22218 [CAM5170751.1]
  ACLRTV_LOCUS13650 [CAM5135546.1]
  ACLRTW_LOCUS13441 [CAM5135408.1]
  ACLRTV_LOCUS22422 [CAM5170614.1]
  ACLRTV_LOCUS22415 [CAM5170593.1]
  ACLRTW_LOCUS22222 (fragment) [CAM5170763.1]
  ACLRTV_LOCUS22424 (fragment) [CAM5170620.1]
  ACLRTW_LOCUS22225 [CAM5170772.1]
  ACLRTW_LOCUS22219 (fragment) [CAM5170754.1]
  ACLRTV_LOCUS22421 (fragment) [CAM5170611.1]
  ACLRTV_LOCUS22418 (fragment) [CAM5170602.1]
  ACLRTW_LOCUS22227 (fragment) [CAM5170778.1]
GH18+CBM14
  ACLRTV_LOCUS22417 (fragment) [CAM5170599.1]
  ACLRTV_LOCUS22419 [CAM5170605.1]
  ACLRTW_LOCUS22223 [CAM5170766.1]
  ACLRTW_LOCUS22226 (fragment) [CAM5170775.1]
  ACLRTV_LOCUS22423 (fragment) [CAM5170617.1]
  ACLRTV_LOCUS22414 [CAM5170590.1]
  ACLRTW_LOCUS22217 [CAM5170748.1]
GH20
  ACLRTV_LOCUS18541 (fragment) [CAM5156474.1]
  ACLRTW_LOCUS18387 (fragment) [CAM5156721.1]
  ACLRTW_LOCUS8790 [CAM5113968.1]
  ACLRTV_LOCUS15558 [CAM5144216.1]
  ACLRTV_LOCUS15063 [CAM5142660.1]
  ACLRTW_LOCUS14849 [CAM5142619.1]
  ACLRTW_LOCUS15346 [CAM5144282.1]
  ACLRTV_LOCUS8963 [CAM5113994.1]
GH22
  ACLRTW_LOCUS5239 [CAM5094444.1]
  ACLRTW_LOCUS23433 [CAM5174176.1]
  ACLRTW_LOCUS22429 [CAM5171352.1]
  ACLRTW_LOCUS23459 (fragment) [CAM5174228.1]
  ACLRTW_LOCUS23434 [CAM5174178.1]
  ACLRTV_LOCUS22632 [CAM5171243.1]
  ACLRTV_LOCUS23541 [CAM5173653.1]
  ACLRTV_LOCUS3097 (fragment) [CAM5084795.1]
  ACLRTW_LOCUS2972 [CAM5084988.1]
  ACLRTV_LOCUS5396 [CAM5094277.1]
  ACLRTV_LOCUS3096 [CAM5084792.1]
  ACLRTW_LOCUS2973 (fragment) [CAM5084991.1]
  ACLRTV_LOCUS23540 [CAM5173651.1]
GH23
  ACLRTV_LOCUS1338 (fragment) [CAM5077888.1]
  ACLRTW_LOCUS1207 (fragment) [CAM5078109.1]
  ACLRTV_LOCUS1339 (fragment) [CAM5077892.1]
  ACLRTW_LOCUS1209 [CAM5078117.1]
  ACLRTV_LOCUS1337 (fragment) [CAM5077884.1]
  ACLRTW_LOCUS1208 [CAM5078113.1]
  ACLRTV_LOCUS1340 [CAM5077896.1]
GH27
  ACLRTV_LOCUS2841 [CAM5083896.1]
  ACLRTW_LOCUS2726 [CAM5084182.1]
  ACLRTV_LOCUS15332 [CAM5143467.1]
  ACLRTV_LOCUS14683 [CAM5140211.1]
  ACLRTW_LOCUS15125 [CAM5143447.1]
  ACLRTW_LOCUS14476 [CAM5140150.1]
GH29
  ACLRTW_LOCUS21214 [CAM5167971.1]
  ACLRTV_LOCUS21428 (fragment) [CAM5167859.1]
  ACLRTW_LOCUS6420 [CAM5101552.1]
  ACLRTV_LOCUS6534 [CAM5101392.1]
GH30
  ACLRTV_LOCUS23698 [CAM5174444.1]
  ACLRTW_LOCUS23607 [CAM5174965.1]
  ACLRTV_LOCUS23697 [CAM5174441.1]
  ACLRTW_LOCUS23606 [CAM5174962.1]
GH31
  ACLRTV_LOCUS8602 [CAM5112591.1]
  ACLRTW_LOCUS8434 [CAM5112588.1]
  ACLRTW_LOCUS14991 [CAM5143045.1]
  ACLRTW_LOCUS10184 [CAM5120188.1]
  ACLRTV_LOCUS18286 [CAM5155455.1]
  ACLRTW_LOCUS8433 [CAM5112584.1]
  ACLRTW_LOCUS11675 [CAM5126904.1]
  ACLRTW_LOCUS18129 [CAM5155688.1]
  ACLRTV_LOCUS8601 [CAM5112587.1]
  ACLRTV_LOCUS15205 [CAM5143086.1]
  ACLRTV_LOCUS11870 [CAM5126935.1]
  ACLRTV_LOCUS10788 [CAM5121850.1]
  ACLRTV_LOCUS10348 [CAM5120118.1]
  ACLRTW_LOCUS10630 [CAM5121923.1]
  ACLRTV_LOCUS3334 [CAM5085506.1]
  ACLRTW_LOCUS3204 [CAM5085682.1]
GH31+GH31+GH31
  ACLRTV_LOCUS14202 [CAM5138237.1]
  ACLRTW_LOCUS13997 [CAM5138197.1]
GH33
  ACLRTV_LOCUS14523 [CAM5139571.1]
  ACLRTV_LOCUS595 [CAM5074918.1]
  ACLRTW_LOCUS14234 [CAM5139088.1]
  ACLRTV_LOCUS14444 [CAM5139180.1]
  ACLRTV_LOCUS594 (fragment) [CAM5074914.1]
  ACLRTW_LOCUS470 (fragment) [CAM5075159.1]
  ACLRTW_LOCUS14309 [CAM5139463.1]
  ACLRTW_LOCUS19296 (fragment) [CAM5159425.1]
  ACLRTW_LOCUS471 [CAM5075163.1]
GH35
  ACLRTW_LOCUS4800 [CAM5092618.1]
  ACLRTV_LOCUS4953 [CAM5092460.1]
  ACLRTV_LOCUS22745 [CAM5171747.1]
  ACLRTW_LOCUS15875 [CAM5146784.1]
  ACLRTW_LOCUS22572 [CAM5172022.1]
  ACLRTV_LOCUS16101 [CAM5146805.1]
GH37
  ACLRTW_LOCUS22717 [CAM5172384.1]
  ACLRTV_LOCUS22892 [CAM5172188.1]
GH38
  ACLRTW_LOCUS21964 [CAM5169861.1]
  ACLRTW_LOCUS15448 [CAM5144688.1]
  ACLRTW_LOCUS8941 [CAM5114453.1]
  ACLRTV_LOCUS22170 [CAM5169686.1]
  ACLRTV_LOCUS9108 [CAM5114454.1]
  ACLRTV_LOCUS16045 [CAM5146166.1]
  ACLRTV_LOCUS15668 [CAM5144657.1]
  ACLRTW_LOCUS15818 [CAM5146167.1]
  ACLRTW_LOCUS8093 [CAM5109674.1]
  ACLRTV_LOCUS8261 [CAM5109845.1]
GH39
  ACLRTV_LOCUS9552 [CAM5115577.1]
  ACLRTW_LOCUS9373 [CAM5115546.1]
GH47
  ACLRTW_LOCUS13254 [CAM5134595.1]
  ACLRTW_LOCUS6292 [CAM5101091.1]
  ACLRTW_LOCUS20055 [CAM5163458.1]
  ACLRTV_LOCUS11549 [CAM5125714.1]
  ACLRTV_LOCUS20238 [CAM5163343.1]
  ACLRTW_LOCUS21237 [CAM5168040.1]
  ACLRTV_LOCUS20269 [CAM5163436.1]
  ACLRTV_LOCUS17744 [CAM5152976.1]
  ACLRTW_LOCUS20020 [CAM5163353.1]
  ACLRTV_LOCUS6396 [CAM5100807.1]
  ACLRTW_LOCUS11355 [CAM5125698.1]
  ACLRTV_LOCUS13433 [CAM5134619.1]
  ACLRTV_LOCUS21451 [CAM5167928.1]
  ACLRTV_LOCUS2031 [CAM5080662.1]
  ACLRTW_LOCUS17558 [CAM5153052.1]
  ACLRTW_LOCUS1901 [CAM5080887.1]
GH56
  ACLRTV_LOCUS12022 [CAM5127536.1]
  ACLRTV_LOCUS3263 [CAM5085293.1]
  ACLRTW_LOCUS11828 [CAM5127520.1]
  ACLRTV_LOCUS11977 [CAM5127397.1]
  ACLRTW_LOCUS3139 [CAM5085489.1]
  ACLRTV_LOCUS3261 [CAM5085287.1]
  ACLRTW_LOCUS3140 [CAM5085492.1]
  ACLRTV_LOCUS12019 [CAM5127527.1]
  ACLRTW_LOCUS11783 [CAM5127371.1]
  ACLRTV_LOCUS12020 [CAM5127530.1]
  ACLRTW_LOCUS3138 [CAM5085486.1]
  ACLRTW_LOCUS11825 [CAM5127511.1]
  ACLRTV_LOCUS3262 [CAM5085290.1]
  ACLRTW_LOCUS11826 [CAM5127514.1]
GH59
  ACLRTV_LOCUS11057 [CAM5122742.1]
  ACLRTW_LOCUS10892 [CAM5122795.1]
GH63
  ACLRTV_LOCUS8494 [CAM5110683.1]
  ACLRTW_LOCUS8330 [CAM5110566.1]
GH65
  ACLRTW_LOCUS10169 [CAM5120128.1]
  ACLRTV_LOCUS10332 [CAM5120045.1]
GH79
  ACLRTV_LOCUS7556 [CAM5106948.1]
  ACLRTV_LOCUS12739 [CAM5130410.1]
  ACLRTW_LOCUS7387 [CAM5106839.1]
  ACLRTW_LOCUS12568 [CAM5130461.1]
GH84
  ACLRTW_LOCUS12531 [CAM5130354.1]
  ACLRTV_LOCUS12702 [CAM5130289.1]
GH85
  ACLRTV_LOCUS18277 [CAM5155420.1]
  ACLRTW_LOCUS18121 [CAM5155656.1]
GH89
  ACLRTW_LOCUS25378 [CAM5178806.1]
  ACLRTV_LOCUS25433 [CAM5178488.1]
GH99
  ACLRTW_LOCUS21085 [CAM5167584.1]
  ACLRTV_LOCUS21296 [CAM5167484.1]
  ACLRTW_LOCUS6156 [CAM5100496.1]
  ACLRTV_LOCUS6259 [CAM5100220.1]
GH116
  ACLRTW_LOCUS8369 [CAM5112328.1]
  ACLRTV_LOCUS8538 [CAM5112335.1]
GHnc
  ACLRTV_LOCUS10395 [CAM5120305.1]
  ACLRTW_LOCUS10229 [CAM5120371.1]
GT1
  ACLRTV_LOCUS7697 [CAM5107509.1]
  ACLRTW_LOCUS7529 [CAM5107333.1]
  ACLRTW_LOCUS13370 (fragment) [CAM5135124.1]
  ACLRTV_LOCUS12143 [CAM5127975.1]
  ACLRTV_LOCUS14828 [CAM5140686.1]
  ACLRTV_LOCUS7442 [CAM5106560.1]
  ACLRTW_LOCUS14623 [CAM5140633.1]
  ACLRTW_LOCUS7275 (fragment) [CAM5106389.1]
  ACLRTW_LOCUS11960 [CAM5127997.1]
  ACLRTV_LOCUS7444 (fragment) [CAM5106570.1]
  ACLRTW_LOCUS7274 (fragment) [CAM5106384.1]
  ACLRTV_LOCUS16716 [CAM5148375.1]
  ACLRTV_LOCUS13573 (fragment) [CAM5135238.1]
  ACLRTW_LOCUS16477 [CAM5148280.1]
  ACLRTV_LOCUS7443 (fragment) [CAM5106565.1]
  ACLRTW_LOCUS7273 [CAM5106379.1]
GT1+GT1+GT1
  ACLRTW_LOCUS16478 (fragment) [CAM5148284.1]
GT2
  ACLRTV_LOCUS3904 [CAM5088572.1]
  ACLRTV_LOCUS18553 [CAM5156522.1]
  ACLRTW_LOCUS24209 [CAM5176598.1]
  ACLRTW_LOCUS3746 [CAM5088772.1]
  ACLRTW_LOCUS17095 [CAM5151626.1]
  ACLRTV_LOCUS17606 [CAM5152684.1]
  ACLRTW_LOCUS24219 [CAM5176608.1]
  ACLRTV_LOCUS923 [CAM5076229.1]
  ACLRTW_LOCUS18398 [CAM5156764.1]
  ACLRTV_LOCUS24312 (fragment) [CAM5176099.1]
  ACLRTW_LOCUS783 [CAM5076413.1]
  ACLRTV_LOCUS17294 [CAM5151582.1]
  ACLRTV_LOCUS24311 (fragment) [CAM5176096.1]
  ACLRTW_LOCUS17418 [CAM5152731.1]
GT3
  ACLRTV_LOCUS2477 [CAM5082441.1]
  ACLRTW_LOCUS2356 [CAM5082710.1]
  ACLRTV_LOCUS23483 [CAM5173537.1]
  ACLRTW_LOCUS23371 (fragment) [CAM5174052.1]
GT4
  ACLRTW_LOCUS810 [CAM5076521.1]
  ACLRTV_LOCUS4744 [CAM5091862.1]
  ACLRTV_LOCUS19967 [CAM5161959.1]
  ACLRTW_LOCUS19737 [CAM5161909.1]
  ACLRTV_LOCUS1474 [CAM5078434.1]
  ACLRTV_LOCUS16287 [CAM5147177.1]
  ACLRTW_LOCUS1330 [CAM5078603.1]
  ACLRTV_LOCUS949 [CAM5076332.1]
  ACLRTW_LOCUS16054 [CAM5147142.1]
  ACLRTW_LOCUS4598 [CAM5092010.1]
GT6
  ACLRTW_LOCUS20246 [CAM5163915.1]
  ACLRTV_LOCUS20460 [CAM5163900.1]
  ACLRTV_LOCUS20393 [CAM5163766.1]
  ACLRTW_LOCUS20178 [CAM5163779.1]
GT7
  ACLRTW_LOCUS7285 (fragment) [CAM5106439.1]
  ACLRTV_LOCUS12248 [CAM5128491.1]
  ACLRTV_LOCUS2564 [CAM5082789.1]
  ACLRTW_LOCUS24103 [CAM5176452.1]
  ACLRTW_LOCUS13744 [CAM5136565.1]
  ACLRTV_LOCUS9626 [CAM5115799.1]
  ACLRTW_LOCUS12599 [CAM5131930.1]
  ACLRTW_LOCUS23947 [CAM5175984.1]
  ACLRTW_LOCUS1845 [CAM5080663.1]
  ACLRTW_LOCUS10174 [CAM5120148.1]
  ACLRTV_LOCUS13946 [CAM5136679.1]
  ACLRTW_LOCUS9446 [CAM5115765.1]
  ACLRTV_LOCUS24205 [CAM5175777.1]
  ACLRTV_LOCUS17621 [CAM5152714.1]
  ACLRTW_LOCUS1844 [CAM5080659.1]
  ACLRTV_LOCUS7454 [CAM5106620.1]
  ACLRTW_LOCUS2438 [CAM5083039.1]
  ACLRTW_LOCUS17432 [CAM5152759.1]
  ACLRTV_LOCUS12771 [CAM5131923.1]
  ACLRTW_LOCUS4124 [CAM5090319.1]
  ACLRTV_LOCUS1978 [CAM5080450.1]
  ACLRTV_LOCUS24047 [CAM5175303.1]
  ACLRTW_LOCUS12069 [CAM5128536.1]
  ACLRTV_LOCUS4274 [CAM5090098.1]
  ACLRTW_LOCUS7286 (fragment) [CAM5106444.1]
  ACLRTV_LOCUS10337 [CAM5120070.1]
  ACLRTV_LOCUS1979 [CAM5080454.1]
GT8
  ACLRTV_LOCUS2663 [CAM5083184.1]
  ACLRTV_LOCUS14290 [CAM5138607.1]
  ACLRTW_LOCUS1267 [CAM5078351.1]
  ACLRTW_LOCUS11769 [CAM5127310.1]
  ACLRTV_LOCUS1406 [CAM5078160.1]
  ACLRTW_LOCUS11336 [CAM5125641.1]
  ACLRTV_LOCUS11529 [CAM5125654.1]
  ACLRTV_LOCUS13982 [CAM5137545.1]
  ACLRTW_LOCUS13782 [CAM5137520.1]
  ACLRTV_LOCUS11962 [CAM5127327.1]
  ACLRTW_LOCUS14086 [CAM5138566.1]
  ACLRTV_LOCUS3180 [CAM5085044.1]
  ACLRTW_LOCUS2546 [CAM5083471.1]
  ACLRTW_LOCUS3060 [CAM5085252.1]
GT8+GT49
  ACLRTW_LOCUS10519 [CAM5121599.1]
  ACLRTW_LOCUS2583 [CAM5083619.1]
  ACLRTV_LOCUS10674 [CAM5121489.1]
  ACLRTV_LOCUS2699 [CAM5083328.1]
GT10
  ACLRTW_LOCUS606 [CAM5075704.1]
  ACLRTW_LOCUS20010 [CAM5163323.1]
  ACLRTV_LOCUS9584 [CAM5115673.1]
  ACLRTW_LOCUS9402 [CAM5115633.1]
  ACLRTW_LOCUS6157 [CAM5100501.1]
  ACLRTV_LOCUS6260 [CAM5100224.1]
  ACLRTV_LOCUS733 [CAM5075470.1]
  ACLRTV_LOCUS24585 [CAM5176932.1]
  ACLRTW_LOCUS11918 [CAM5127854.1]
  ACLRTV_LOCUS20228 [CAM5163313.1]
  ACLRTW_LOCUS24531 [CAM5177307.1]
  ACLRTV_LOCUS12107 [CAM5127855.1]
GT11
  ACLRTV_LOCUS23511 (fragment) [CAM5173593.1]
  ACLRTW_LOCUS23332 [CAM5173944.1]
  ACLRTW_LOCUS23353 [CAM5174007.1]
  ACLRTW_LOCUS23342 [CAM5173974.1]
  ACLRTV_LOCUS23498 (fragment) [CAM5173567.1]
  ACLRTW_LOCUS23331 [CAM5173941.1]
  ACLRTV_LOCUS23512 [CAM5173595.1]
GT12
  ACLRTV_LOCUS21778 [CAM5168902.1]
  ACLRTW_LOCUS25213 [CAM5178641.1]
  ACLRTV_LOCUS25269 [CAM5178265.1]
  ACLRTW_LOCUS25212 [CAM5178640.1]
  ACLRTW_LOCUS21565 [CAM5169063.1]
  ACLRTV_LOCUS25270 [CAM5178266.1]
GT13
  ACLRTV_LOCUS19336 [CAM5158850.1]
  ACLRTW_LOCUS13689 [CAM5136345.1]
  ACLRTW_LOCUS19099 [CAM5158785.1]
  ACLRTV_LOCUS13891 [CAM5136452.1]
GT14
  ACLRTV_LOCUS4532 [CAM5091232.1]
  ACLRTW_LOCUS17394 [CAM5152683.1]
  ACLRTW_LOCUS4377 [CAM5091408.1]
  ACLRTW_LOCUS15094 [CAM5143354.1]
  ACLRTV_LOCUS9277 [CAM5114811.1]
  ACLRTW_LOCUS8784 [CAM5113944.1]
  ACLRTV_LOCUS4533 [CAM5091237.1]
  ACLRTW_LOCUS9111 [CAM5114812.1]
  ACLRTV_LOCUS17580 [CAM5152632.1]
  ACLRTW_LOCUS4376 [CAM5091405.1]
  ACLRTV_LOCUS15738 [CAM5144937.1]
  ACLRTV_LOCUS8958 [CAM5113974.1]
  ACLRTW_LOCUS18283 [CAM5156305.1]
  ACLRTW_LOCUS15512 [CAM5144944.1]
  ACLRTV_LOCUS18436 [CAM5156055.1]
  ACLRTV_LOCUS15304 [CAM5143383.1]
GT16
  ACLRTV_LOCUS11369 [CAM5123745.1]
  ACLRTW_LOCUS11193 [CAM5123758.1]
GT17
  ACLRTV_LOCUS2796 [CAM5083716.1]
  ACLRTW_LOCUS2679 [CAM5084002.1]
GT18
  ACLRTV_LOCUS18529 [CAM5156426.1]
  ACLRTW_LOCUS18375 [CAM5156673.1]
  ACLRTW_LOCUS16029 [CAM5147092.1]
  ACLRTV_LOCUS16258 [CAM5147119.1]
GT21
  ACLRTW_LOCUS9292 [CAM5115293.1]
  ACLRTV_LOCUS9475 [CAM5115336.1]
GT22
  ACLRTW_LOCUS22635 [CAM5172211.1]
  ACLRTV_LOCUS15790 [CAM5145145.1]
  ACLRTW_LOCUS15564 [CAM5145152.1]
  ACLRTW_LOCUS3172 [CAM5085588.1]
  ACLRTW_LOCUS13771 [CAM5137495.1]
  ACLRTV_LOCUS22811 [CAM5171945.1]
  ACLRTV_LOCUS3296 [CAM5085392.1]
GT23
  ACLRTV_LOCUS10713 [CAM5121641.1]
  ACLRTW_LOCUS10557 [CAM5121721.1]
GT24
  ACLRTW_LOCUS1043 [CAM5077454.1]
  ACLRTV_LOCUS1174 [CAM5077232.1]
  ACLRTV_LOCUS14428 [CAM5139100.1]
  ACLRTW_LOCUS14218 [CAM5139020.1]
GT25
  ACLRTW_LOCUS22071 [CAM5169982.1]
  ACLRTW_LOCUS13251 [CAM5134580.1]
  ACLRTV_LOCUS13430 [CAM5134604.1]
  ACLRTV_LOCUS20314 [CAM5163571.1]
  ACLRTW_LOCUS20098 [CAM5163587.1]
  ACLRTV_LOCUS22270 [CAM5169886.1]
GT27
  ACLRTV_LOCUS16326 [CAM5147255.1]
  ACLRTV_LOCUS2365 [CAM5081996.1]
  ACLRTW_LOCUS2247 [CAM5082273.1]
  ACLRTW_LOCUS16097 [CAM5147228.1]
GT27+CBM13
  ACLRTW_LOCUS6589 [CAM5101931.1]
  ACLRTV_LOCUS16318 [CAM5147239.1]
  ACLRTW_LOCUS7777 [CAM5108335.1]
  ACLRTV_LOCUS4721 [CAM5091816.1]
  ACLRTW_LOCUS16088 [CAM5147210.1]
  ACLRTV_LOCUS12856 [CAM5132178.1]
  ACLRTV_LOCUS10736 [CAM5121710.1]
  ACLRTW_LOCUS2876 [CAM5084700.1]
  ACLRTW_LOCUS4575 [CAM5091941.1]
  ACLRTW_LOCUS4639 [CAM5092133.1]
  ACLRTW_LOCUS4950 [CAM5093277.1]
  ACLRTV_LOCUS4791 [CAM5091972.1]
  ACLRTW_LOCUS21591 [CAM5169115.1]
  ACLRTV_LOCUS5105 [CAM5093025.1]
  ACLRTV_LOCUS6697 [CAM5101814.1]
  ACLRTW_LOCUS5320 [CAM5094687.1]
  ACLRTW_LOCUS7775 [CAM5108329.1]
  ACLRTV_LOCUS2997 [CAM5084495.1]
  ACLRTW_LOCUS10580 [CAM5121790.1]
  ACLRTW_LOCUS19720 [CAM5161841.1]
  ACLRTW_LOCUS16134 [CAM5147302.1]
  ACLRTW_LOCUS6798 [CAM5102723.1]
  ACLRTV_LOCUS7936 [CAM5108438.1]
  ACLRTV_LOCUS6902 [CAM5102464.1]
  ACLRTV_LOCUS7934 [CAM5108430.1]
  ACLRTV_LOCUS21806 [CAM5168958.1]
  ACLRTV_LOCUS19951 [CAM5161895.1]
  ACLRTV_LOCUS16366 [CAM5147335.1]
  ACLRTV_LOCUS5473 [CAM5094530.1]
  ACLRTW_LOCUS12688 [CAM5132197.1]
GT27+CBMnc
  ACLRTV_LOCUS20770 [CAM5164973.1]
  ACLRTV_LOCUS10513 [CAM5120799.1]
  ACLRTW_LOCUS20548 [CAM5165069.1]
  ACLRTW_LOCUS10353 [CAM5120913.1]
GT29
  ACLRTW_LOCUS1787 [CAM5080431.1]
  ACLRTV_LOCUS9085 [CAM5114385.1]
  ACLRTW_LOCUS20087 [CAM5163554.1]
  ACLRTV_LOCUS13685 [CAM5135672.1]
  ACLRTV_LOCUS13951 [CAM5136694.1]
  ACLRTV_LOCUS13686 [CAM5135675.1]
  ACLRTW_LOCUS15691 [CAM5145661.1]
  ACLRTV_LOCUS16913 [CAM5150059.1]
  ACLRTW_LOCUS18142 [CAM5155740.1]
  ACLRTV_LOCUS1289 [CAM5077692.1]
  ACLRTW_LOCUS3683 [CAM5088511.1]
  ACLRTW_LOCUS20086 [CAM5163551.1]
  ACLRTW_LOCUS8535 [CAM5113011.1]
  ACLRTW_LOCUS20072 [CAM5163509.1]
  ACLRTV_LOCUS20288 [CAM5163493.1]
  ACLRTV_LOCUS8337 [CAM5110187.1]
  ACLRTW_LOCUS18368 [CAM5156645.1]
  ACLRTW_LOCUS25431 (fragment) [CAM5179055.1]
  ACLRTV_LOCUS18299 [CAM5155507.1]
  ACLRTW_LOCUS17592 [CAM5153154.1]
  ACLRTW_LOCUS8173 [CAM5110067.1]
  ACLRTW_LOCUS18367 [CAM5156641.1]
  ACLRTW_LOCUS14192 [CAM5138916.1]
  ACLRTW_LOCUS8486 [CAM5112802.1]
  ACLRTV_LOCUS1918 [CAM5080210.1]
  ACLRTW_LOCUS22542 [CAM5171932.1]
  ACLRTW_LOCUS13476 [CAM5135548.1]
  ACLRTV_LOCUS15916 [CAM5145650.1]
  ACLRTV_LOCUS20302 [CAM5163535.1]
  ACLRTV_LOCUS3845 [CAM5088335.1]
  ACLRTW_LOCUS16704 [CAM5150080.1]
  ACLRTW_LOCUS8912 [CAM5114366.1]
  ACLRTV_LOCUS25495 (fragment) [CAM5178833.1]
  ACLRTV_LOCUS25494 [CAM5178831.1]
  ACLRTV_LOCUS14403 [CAM5138994.1]
  ACLRTV_LOCUS8653 [CAM5112799.1]
  ACLRTV_LOCUS17778 [CAM5153078.1]
  ACLRTV_LOCUS8707 [CAM5113030.1]
  ACLRTW_LOCUS13749 [CAM5136585.1]
  ACLRTV_LOCUS18521 [CAM5156394.1]
  ACLRTV_LOCUS2488 [CAM5082485.1]
  ACLRTV_LOCUS5323 [CAM5093985.1]
  ACLRTV_LOCUS20303 [CAM5163538.1]
  ACLRTW_LOCUS25733 [CAM5179357.1]
  ACLRTW_LOCUS5159 [CAM5094151.1]
  ACLRTW_LOCUS13477 [CAM5135552.1]
  ACLRTW_LOCUS2364 [CAM5082742.1]
  ACLRTV_LOCUS22713 [CAM5171679.1]
  ACLRTW_LOCUS1157 [CAM5077910.1]
  ACLRTV_LOCUS18522 [CAM5156398.1]
GT31
  ACLRTV_LOCUS21782 [CAM5168910.1]
  ACLRTW_LOCUS8382 [CAM5112380.1]
  ACLRTV_LOCUS18230 [CAM5155279.1]
  ACLRTV_LOCUS6733 [CAM5101886.1]
  ACLRTW_LOCUS754 (fragment) [CAM5076296.1]
  ACLRTW_LOCUS25517 [CAM5179141.1]
  ACLRTV_LOCUS20029 [CAM5162207.1]
  ACLRTW_LOCUS13856 [CAM5137742.1]
  ACLRTW_LOCUS19798 [CAM5162153.1]
  ACLRTV_LOCUS21781 [CAM5168908.1]
  ACLRTV_LOCUS22215 [CAM5169776.1]
  ACLRTV_LOCUS2739 [CAM5083488.1]
  ACLRTV_LOCUS17009 [CAM5150444.1]
  ACLRTW_LOCUS14972 [CAM5142988.1]
  ACLRTV_LOCUS15186 [CAM5143029.1]
  ACLRTW_LOCUS16801 [CAM5150466.1]
  ACLRTV_LOCUS14866 [CAM5140838.1]
  ACLRTW_LOCUS22805 [CAM5172820.1]
  ACLRTV_LOCUS893 (fragment) [CAM5076109.1]
  ACLRTV_LOCUS1645 [CAM5079118.1]
  ACLRTW_LOCUS24670 [CAM5177446.1]
  ACLRTW_LOCUS5069 (fragment) [CAM5093791.1]
  ACLRTV_LOCUS16371 [CAM5147345.1]
  ACLRTW_LOCUS20961 [CAM5166990.1]
  ACLRTW_LOCUS7076 [CAM5103870.1]
  ACLRTV_LOCUS14125 [CAM5137989.1]
  ACLRTV_LOCUS8551 [CAM5112387.1]
  ACLRTW_LOCUS14658 [CAM5140773.1]
  ACLRTW_LOCUS22013 [CAM5169924.1]
  ACLRTV_LOCUS13470 [CAM5134804.1]
  ACLRTW_LOCUS21568 [CAM5169069.1]
  ACLRTV_LOCUS14057 [CAM5137770.1]
  ACLRTW_LOCUS22012 [CAM5169923.1]
  ACLRTW_LOCUS16140 [CAM5147314.1]
  ACLRTW_LOCUS13923 [CAM5137954.1]
  ACLRTW_LOCUS22011 [CAM5169922.1]
  ACLRTV_LOCUS22216 [CAM5169778.1]
  ACLRTW_LOCUS22014 [CAM5169925.1]
  ACLRTW_LOCUS1505 [CAM5079303.1]
  ACLRTV_LOCUS24726 [CAM5177073.1]
  ACLRTV_LOCUS7189 [CAM5103664.1]
  ACLRTW_LOCUS6626 [CAM5102010.1]
  ACLRTV_LOCUS19592 [CAM5159746.1]
  ACLRTW_LOCUS14004 [CAM5138218.1]
  ACLRTV_LOCUS11725 [CAM5126392.1]
  ACLRTW_LOCUS21567 [CAM5169067.1]
  ACLRTV_LOCUS5234 (fragment) [CAM5093629.1]
  ACLRTW_LOCUS19342 [CAM5159609.1]
  ACLRTV_LOCUS14211 [CAM5138271.1]
  ACLRTW_LOCUS13288 [CAM5134765.1]
  ACLRTW_LOCUS11532 [CAM5126371.1]
  ACLRTV_LOCUS21174 [CAM5166865.1]
  ACLRTW_LOCUS2622 [CAM5083775.1]
GT31+GT31
  ACLRTW_LOCUS25518 (fragment) [CAM5179142.1]
GT31+GT7
  ACLRTW_LOCUS5544 [CAM5095539.1]
  ACLRTW_LOCUS15851 [CAM5146739.1]
  ACLRTV_LOCUS16078 [CAM5146759.1]
  ACLRTW_LOCUS9019 [CAM5114628.1]
  ACLRTV_LOCUS5703 [CAM5095385.1]
  ACLRTV_LOCUS15944 [CAM5145762.1]
  ACLRTV_LOCUS9185 [CAM5114627.1]
  ACLRTW_LOCUS15721 [CAM5145781.1]
GT32
  ACLRTV_LOCUS14491 [CAM5139415.1]
  ACLRTW_LOCUS2332 [CAM5082614.1]
  ACLRTV_LOCUS14492 [CAM5139420.1]
  ACLRTV_LOCUS2454 [CAM5082350.1]
  ACLRTW_LOCUS14281 [CAM5139323.1]
  ACLRTW_LOCUS14280 [CAM5139318.1]
GT33
  ACLRTW_LOCUS15164 [CAM5143564.1]
  ACLRTV_LOCUS15371 [CAM5143584.1]
GT35
  ACLRTV_LOCUS7322 [CAM5104111.1]
  ACLRTV_LOCUS11824 [CAM5126767.1]
  ACLRTW_LOCUS11171 [CAM5123714.1]
  ACLRTW_LOCUS7206 [CAM5104293.1]
  ACLRTW_LOCUS11633 [CAM5126757.1]
  ACLRTV_LOCUS11347 [CAM5123701.1]
GT41
  ACLRTW_LOCUS14798 [CAM5141332.1]
  ACLRTV_LOCUS15010 [CAM5141395.1]
GT43
  ACLRTV_LOCUS22746 [CAM5171750.1]
  ACLRTW_LOCUS11674 [CAM5126900.1]
  ACLRTV_LOCUS6150 [CAM5099757.1]
  ACLRTW_LOCUS22573 [CAM5172025.1]
  ACLRTW_LOCUS1842 [CAM5080651.1]
  ACLRTW_LOCUS6036 [CAM5099981.1]
  ACLRTV_LOCUS11869 [CAM5126930.1]
  ACLRTV_LOCUS1976 [CAM5080442.1]
GT47
  ACLRTW_LOCUS5612 (fragment) [CAM5098255.1]
  ACLRTV_LOCUS5743 (fragment) [CAM5098112.1]
GT47+GT64
  ACLRTW_LOCUS5615 (fragment) [CAM5098269.1]
  ACLRTW_LOCUS10501 [CAM5121527.1]
  ACLRTW_LOCUS3768 [CAM5088865.1]
  ACLRTW_LOCUS5691 [CAM5098612.1]
  ACLRTV_LOCUS21460 [CAM5167955.1]
  ACLRTV_LOCUS10655 [CAM5121413.1]
  ACLRTW_LOCUS21245 [CAM5168064.1]
  ACLRTV_LOCUS5745 (fragment) [CAM5098120.1]
  ACLRTV_LOCUS5801 [CAM5098365.1]
  ACLRTV_LOCUS3921 [CAM5088640.1]
GT49
  ACLRTW_LOCUS11495 [CAM5126220.1]
  ACLRTV_LOCUS11688 [CAM5126239.1]
GT50
  ACLRTW_LOCUS6649 [CAM5102102.1]
  ACLRTV_LOCUS6754 (fragment) [CAM5101928.1]
GT54+CBM94
  ACLRTV_LOCUS22543 [CAM5170976.1]
  ACLRTW_LOCUS7633 [CAM5107846.1]
  ACLRTV_LOCUS3008 [CAM5084528.1]
  ACLRTW_LOCUS10364 [CAM5120959.1]
  ACLRTW_LOCUS2887 [CAM5084733.1]
  ACLRTV_LOCUS10521 [CAM5120839.1]
  ACLRTV_LOCUS1349 [CAM5077932.1]
  ACLRTW_LOCUS22342 [CAM5171124.1]
  ACLRTW_LOCUS1216 [CAM5078145.1]
  ACLRTV_LOCUS12905 [CAM5132360.1]
  ACLRTV_LOCUS7795 [CAM5107975.1]
  ACLRTW_LOCUS12734 [CAM5132374.1]
GT57
  ACLRTW_LOCUS13540 (fragment) [CAM5135761.1]
  ACLRTV_LOCUS650 [CAM5075138.1]
  ACLRTW_LOCUS529 [CAM5075395.1]
  ACLRTW_LOCUS13541 (fragment) [CAM5135764.1]
  ACLRTV_LOCUS13748 (fragment) [CAM5135861.1]
GT58
  ACLRTV_LOCUS14095 [CAM5137884.1]
  ACLRTW_LOCUS13896 [CAM5137862.1]
GT59
  ACLRTV_LOCUS3332 [CAM5085500.1]
  ACLRTW_LOCUS3201 [CAM5085673.1]
GT61
  ACLRTV_LOCUS11506 [CAM5125585.1]
  ACLRTW_LOCUS11318 [CAM5125587.1]
  ACLRTW_LOCUS4884 [CAM5092949.1]
  ACLRTV_LOCUS5035 [CAM5092707.1]
GT64
  ACLRTW_LOCUS13342 [CAM5135012.1]
  ACLRTV_LOCUS13537 [CAM5135095.1]
GT65
  ACLRTV_LOCUS17414 [CAM5152300.1]
  ACLRTW_LOCUS17223 [CAM5152341.1]
GT66
  ACLRTW_LOCUS22531 [CAM5171899.1]
  ACLRTV_LOCUS22701 [CAM5171655.1]
  ACLRTV_LOCUS5052 [CAM5092775.1]
  ACLRTW_LOCUS4900 [CAM5093029.1]
GT68
  ACLRTV_LOCUS16824 [CAM5148807.1]
  ACLRTW_LOCUS16611 [CAM5148817.1]
GT76
  ACLRTV_LOCUS21480 [CAM5168015.1]
  ACLRTW_LOCUS21266 [CAM5168127.1]
GT90
  ACLRTV_LOCUS1794 [CAM5079714.1]
  ACLRTW_LOCUS1659 [CAM5079919.1]
GT92
  ACLRTV_LOCUS20518 [CAM5164016.1]
  ACLRTW_LOCUS20301 [CAM5164025.1]
GT98
  ACLRTV_LOCUS4911 [CAM5092334.1]
  ACLRTV_LOCUS4022 [CAM5089058.1]
  ACLRTV_LOCUS17116 [CAM5150872.1]
  ACLRTW_LOCUS16913 [CAM5150915.1]
  ACLRTW_LOCUS4760 [CAM5092498.1]
  ACLRTW_LOCUS3872 [CAM5089279.1]
GT105
  ACLRTW_LOCUS2896 [CAM5084760.1]
  ACLRTW_LOCUS2881 [CAM5084715.1]
  ACLRTV_LOCUS1198 [CAM5077328.1]
  ACLRTV_LOCUS3018 [CAM5084558.1]
  ACLRTW_LOCUS1071 [CAM5077566.1]
  ACLRTV_LOCUS3003 [CAM5084513.1]
  ACLRTV_LOCUS2579 [CAM5082849.1]
  ACLRTW_LOCUS2455 (fragment) [CAM5083107.1]
GT109
  ACLRTW_LOCUS9311 [CAM5115350.1]
  ACLRTV_LOCUS9496 [CAM5115399.1]
GT110
  ACLRTW_LOCUS3009 (fragment) [CAM5085099.1]
  ACLRTV_LOCUS3136 [CAM5084912.1]
  ACLRTV_LOCUS3135 (fragment) [CAM5084909.1]
GT117
  ACLRTV_LOCUS11302 [CAM5123578.1]
  ACLRTW_LOCUS11126 [CAM5123598.1]
GTnc
  ACLRTV_LOCUS25498 (fragment) [CAM5178839.1]
  ACLRTV_LOCUS1209 [CAM5077372.1]
  ACLRTW_LOCUS20893 [CAM5166744.1]
  ACLRTV_LOCUS21104 [CAM5166584.1]
  ACLRTV_LOCUS14301 [CAM5138640.1]
  ACLRTW_LOCUS674 [CAM5075976.1]
  ACLRTV_LOCUS801 [CAM5075741.1]
  ACLRTW_LOCUS1081 [CAM5077606.1]
  ACLRTW_LOCUS14096 [CAM5138600.1]
GTnc+GTnc+GTnc
  ACLRTV_LOCUS16717 [CAM5148379.1]
PLnc
  ACLRTW_LOCUS4246 [CAM5090835.1]
  ACLRTV_LOCUS6369 [CAM5100699.1]
  ACLRTV_LOCUS4406 [CAM5090626.1]
CE9
  ACLRTW_LOCUS15278 [CAM5144010.1]
  ACLRTV_LOCUS15487 [CAM5143932.1]
CE20
  ACLRTW_LOCUS22518 (fragment) [CAM5171860.1]
  ACLRTV_LOCUS22687 (fragment) [CAM5171627.1]
AA3
  ACLRTW_LOCUS11471 [CAM5126114.1]
  ACLRTV_LOCUS11664 [CAM5126131.1]
CBM14
  ACLRTW_LOCUS22221 [CAM5170760.1]
CBM20
  ACLRTW_LOCUS7347 [CAM5106719.1]
  ACLRTW_LOCUS6429 (fragment) [CAM5101579.1]
  ACLRTV_LOCUS7515 [CAM5106825.1]
  ACLRTV_LOCUS6544 (fragment) [CAM5101424.1]
  ACLRTV_LOCUS7230 [CAM5103835.1]
  ACLRTW_LOCUS7116 [CAM5103990.1]
CBM21
  ACLRTV_LOCUS17542 [CAM5152556.1]
  ACLRTW_LOCUS17852 [CAM5154056.1]
  ACLRTV_LOCUS17187 [CAM5151156.1]
  ACLRTV_LOCUS23631 [CAM5173883.1]
  ACLRTW_LOCUS17354 [CAM5152603.1]
  ACLRTW_LOCUS23540 [CAM5174390.1]
  ACLRTV_LOCUS24842 [CAM5177514.1]
  ACLRTW_LOCUS16987 [CAM5151211.1]
  ACLRTV_LOCUS4559 [CAM5091338.1]
  ACLRTW_LOCUS12268 [CAM5129238.1]
  ACLRTW_LOCUS3085 [CAM5085327.1]
  ACLRTW_LOCUS7229 [CAM5106159.1]
  ACLRTW_LOCUS4406 [CAM5091495.1]
  ACLRTV_LOCUS3207 [CAM5085125.1]
  ACLRTV_LOCUS7400 [CAM5106350.1]
  ACLRTW_LOCUS24793 [CAM5177847.1]
  ACLRTV_LOCUS12450 [CAM5129216.1]
CBM47
  ACLRTV_LOCUS2882 (fragment) [CAM5084051.1]
  ACLRTW_LOCUS2765 (fragment) [CAM5084338.1]
CBM47+CBM47
  ACLRTW_LOCUS2764 [CAM5084334.1]
  ACLRTV_LOCUS3749 [CAM5087926.1]
  ACLRTV_LOCUS2881 [CAM5084047.1]
  ACLRTW_LOCUS3591 (fragment) [CAM5088144.1]
CBM48
  ACLRTW_LOCUS13121 [CAM5134058.1]
  ACLRTV_LOCUS13297 [CAM5134065.1]
  ACLRTW_LOCUS19518 [CAM5161041.1]
  ACLRTV_LOCUS19739 [CAM5161051.1]
CBM48+GH13
  ACLRTV_LOCUS1772 (fragment) [CAM5079626.1]
  ACLRTW_LOCUS1636 (fragment) [CAM5079827.1]
CBM50
  ACLRTW_LOCUS23902 [CAM5175850.1]
  ACLRTV_LOCUS15812 [CAM5145233.1]
  ACLRTV_LOCUS24005 [CAM5175177.1]
  ACLRTW_LOCUS15588 [CAM5145248.1]
CBM57
  ACLRTV_LOCUS19761 [CAM5161135.1]
  ACLRTW_LOCUS19540 [CAM5161121.1]